Pathway: Base excision repair - Bradyrhizobium betae
KEGG pathway bbet03410
Organism: Bradyrhizobium betae (Prokaryotes > Bacteria > Alphaproteobacteria > Bradyrhizobium)
Projected from a reference pathway through KEGG orthologs, so not all of it need apply to this organism.
Class: Genetic Information Processing > Replication and repair

[Genes]
nth (F8237_15180): endonuclease III [K10773; EC 3.2.2.-, 4.2.99.18]
mutY (F8237_07390): A/G-specific adenine glycosylase [K03575; EC 3.2.2.31]
F8237_33605: DNA-3-methyladenine glycosylase [K03652; EC 3.2.2.21]
mutM (F8237_14790): bifunctional DNA-formamidopyrimidine glycosylase/DNA-(apurinic or apyrimidinic site) lyase [K10563; EC 3.2.2.23, 4.2.99.18]
F8237_11480: DNA-3-methyladenine glycosylase 2 family protein [K01247; EC 3.2.2.21]
F8237_07105: DNA-3-methyladenine glycosylase I [K01246; EC 3.2.2.20]
F8237_23385: mismatch-specific DNA-glycosylase [K03649; EC 3.2.2.28]
F8237_04930: UdgX family uracil-DNA binding protein [K21929; EC 3.2.2.27]
F8237_07265: uracil-DNA glycosylase [K21929; EC 3.2.2.27]
F8237_30520: uracil-DNA glycosylase [K21929; EC 3.2.2.27]
xth (F8237_01275): exodeoxyribonuclease III [K01142; EC 3.1.11.2]
xth (F8237_15525): exodeoxyribonuclease III [K01142; EC 3.1.11.2]
xth (F8237_31840): exodeoxyribonuclease III [K01142; EC 3.1.11.2]
polA (F8237_12625): DNA polymerase I [K02335; EC 2.7.7.7]
recJ (F8237_34155): single-stranded-DNA-specific exonuclease RecJ [K07462; EC 3.1.-.-]
ligA (F8237_23790): NAD-dependent DNA ligase LigA [K01972; EC 6.5.1.2]
